Sulfur metabolism - Fusobacterium periodonticum
KEGG pathway fpei00920
Organism: Fusobacterium periodonticum (Prokaryotes > Bacteria > Fusobacteriota > Fusobacterium)
Genes are placed on KEGG's reference pathway by orthology. The organism may not use every step.
Class: Metabolism > Energy metabolism

## Cysteine biosynthesis, serine => cysteine (module M00021, complete in this genome)
(1) L-Serine => O-Acetyl-L-serine. L-Serine + Acetyl-CoA <=> O-Acetyl-L-serine + CoA (R00586, EC 2.3.1.30). Catalysed by serine O-acetyltransferase: cysE (C4N17_07065).
(2) O-Acetyl-L-serine + Hydrogen sulfide => L-Cysteine. O-Acetyl-L-serine + Hydrogen sulfide <=> L-Cysteine + Acetate (R00897, EC 2.5.1.47). Catalysed by cysteine synthase: cysK (C4N17_04915), cysK (C4N17_07070).

## Further reactions
Sulfite <=> Hydrogen sulfide. Hydrogen sulfide + 3 NADP+ + 3 H2O <=> Sulfite + 3 NADPH + 3 H+ (R00858, EC 1.8.1.2). Catalysed by anaerobic sulfite reductase subunit C: asrC (C4N17_04945); anaerobic sulfite reductase subunit A: C4N17_04955; anaerobic sulfite reductase subunit B: C4N17_04950.
Sulfite <=> Hydrogen sulfide. Hydrogen sulfide + 6 Oxidized ferredoxin + 3 H2O <=> Sulfite + 6 Reduced ferredoxin + 6 H+ (R00859, EC 1.8.7.1). Catalysed by sulfite reductase (ferredoxin): C4N17_06035.
3'-Phosphoadenylyl sulfate => Adenylyl sulfate. 3'-Phosphoadenylyl sulfate + H2O <=> Adenylyl sulfate + Orthophosphate (R00508, EC 3.1.3.7). Catalysed by bifunctional oligoribonuclease and PAP phosphatase NrnA: C4N17_02020.
Sulfite <=> Hydrogen sulfide. Sulfite + 3 NADH + 3 H+ <=> Hydrogen sulfide + 3 NAD+ + 3 H2O (R10146). Catalysed by anaerobic sulfite reductase subunit C: asrC; anaerobic sulfite reductase subunit A: C4N17_04955; anaerobic sulfite reductase subunit B: C4N17_04950.
O-Succinyl-L-homoserine + Hydrogen sulfide => Succinate + L-Homocysteine. O-Succinyl-L-homoserine + Hydrogen sulfide <=> L-Homocysteine + Succinate (R01288, EC 2.5.1.48). Catalysed by cystathionine gamma-synthase: C4N17_00725.
L-Homoserine => O-Succinyl-L-homoserine. Succinyl-CoA + L-Homoserine <=> CoA + O-Succinyl-L-homoserine (R01777, EC 2.3.1.46). Catalysed by homoserine O-succinyltransferase/O-acetyltransferase: C4N17_08085.

## Other genes on the map
C4N17_06055: nitrate ABC transporter substrate-binding protein [K15553]
C4N17_06045: ABC transporter permease [K15554]
C4N17_06050: ABC transporter ATP-binding protein [K15555; EC 7.6.2.14]

## Modules complete in this genome
Cysteine biosynthesis, serine => cysteine (M00021)
Sulfur reduction, sulfur => sulfide (M00986)
